Organism: Xenorhabdus nematophila ATCC 19061. Proteins placed by automatic annotation (unreviewed entries).

Sub-pathway: phosphatidylglycerol from CDP-diacylglycerol
Step 2 of 2: phosphatidylglycerophosphatase (EC 3.1.3.27). Genes: pgpA (XNC1_0768, D3VK87)
  a 1,2-diacyl-sn-glycero-3-phospho-(1'-sn-glycero-3'-phosphate) + H2O = a 1,2-diacyl-sn-glycero-3-phospho-(1'-sn-glycerol) + phosphate [RHEA:33751]

Pathway: phosphatidylglycerol biosynthesis (phospholipid metabolism) in Xenorhabdus nematophila ATCC 19061.
